Organism: Malurus elegans. Proteins placed by automatic annotation (unreviewed entries).

Sub-pathway: (R)-noradrenaline from dopamine
Step 1 of 1: dopamine beta-monooxygenase (EC 1.14.17.1). Genes: Dbh (MALELE_R03403, A0A7K6GDR1)
  dopamine + 2 L-ascorbate + O2 = (R)-noradrenaline + 2 monodehydro-L-ascorbate radical + H2O [RHEA:19117]

Pathway: (R)-noradrenaline biosynthesis (catecholamine biosynthesis) in Malurus elegans.
